# Phytohormone action > abscisic acid > biosynthesis > neoxanthin biosynthesis cofactor (NXD1)

Organism: Digitaria exilis
Source: MapMan bin assignment (PLAZA 5.0)

Genes assigned to this bin (3):
- Dexi4A01G0008720
- Dexi9A01G0019250
- Dexi9B01G0018770

Identifier: 11.1.1.3
Parent bin: Phytohormone action > abscisic acid > biosynthesis
